Malonyl-CoA biosynthesis in Cohnella luojiensis

Class: Lipid metabolism. Proteins placed by automatic annotation (unreviewed entries).

Sub-pathway: malonyl-CoA from acetyl-CoA
Step 1 of 1: biotin carboxylase (EC 6.3.4.14). Genes: accC (E2980_03790, A0A4Y8M9C8)
  N(6)-biotinyl-L-lysyl-[protein] + hydrogencarbonate + ATP = N(6)-carboxybiotinyl-L-lysyl-[protein] + ADP + phosphate + H(+) [RHEA:13501]
Step 1 of 1: acetyl-CoA carboxytransferase (EC 2.1.3.15). Genes: accD (E2980_08590, A0A4Y8LZQ9), accA (E2980_08585, A0A4Y8M177)
  N(6)-carboxybiotinyl-L-lysyl-[protein] + acetyl-CoA = N(6)-biotinyl-L-lysyl-[protein] + malonyl-CoA [RHEA:54728]
